Organism: Lolium perenne
Source: MapMan bin assignment (PLAZA 5.0)

Subgroup 1 (62):
V3.Lp_chr7_0.1G4938, V3.Lp_chr1_0G12588, V3.Lp_chr6_0G5082, V3.Lp_chr5_0G5944, V3.Lp_chr7_0.1G10466, V3.Lp_chr7_0.1G1954, V3.Lp_chr3_0G7178, V3.Lp_chr5_0G16646, V3.Lp_chr5_0G7344, V3.Lp_chr5_0G4196, V3.Lp_chr7_0.1G9998, V3.Lp_chr5_0G14888, V3.Lp_chr4_0G23626, V3.Lp_chr3_0G21020, V3.Lp_chr6_0G9460, V3.Lp_chr6_0G10620, V3.Lp_chr3_0G14164, V3.Lp_chr7_0.1G12208, V3.Lp_chr1_0G16242, V3.Lp_chr3_0G17010, V3.Lp_chr7_0.1G12346, V3.Lp_chr3_0G7600, V3.Lp_chr2_0G14750, V3.Lp_chr5_0G7512, V3.Lp_chr3_0G11988,
V3.Lp_chr3_0G17592, V3.Lp_chr5_0G1614, V3.Lp_chr4_0G23436, V3.Lp_chr1_0G14176, V3.Lp_chr6_0G1310, V3.Lp_chr2_0G17432, V3.Lp_chr7_0.1G4258, V3.Lp_chr1_0G16632, V3.Lp_chr5_0G6730, V3.Lp_chr2_0G10934, V3.Lp_chr2_0G10386, V3.Lp_chr6_0G8552, V3.Lp_chr4_0G8150, V3.Lp_chr3_0G20456, V3.Lp_chr5_0G17704, V3.Lp_chr6_0G6580, V3.Lp_chr2_0G3628, V3.Lp_chr4_0G10970, V3.Lp_chr6_0G9330, V3.Lp_chr1_0G2320, V3.Lp_chr3_0G23532, V3.Lp_chr4_0G29848, V3.Lp_chr7_0.1G8864, V3.Lp_chr6_0G20052, V3.Lp_chr6_0G16872,
V3.Lp_chr4_0G21516, V3.Lp_chr2_0G22766, V3.Lp_chr4_0G20930, V3.Lp_chr7_0.1G11548, V3.Lp_chr5_0G14894, V3.Lp_chr4_0G12398, V3.Lp_chr4_0G12224, V3.Lp_chr4_0G3052, V3.Lp_chr1_0G10196, V3.Lp_chr5_0G11098, V3.Lp_chr2_0G3138, V3.Lp_chr1_0G18794

Subgroup 2 (3):
V3.Lp_chr1_0G18042 V3.Lp_chr3_0G11092 V3.Lp_chr3_0G16820

Subgroup 3 (3):
V3.Lp_chr7_0.1G8864, V3.Lp_chr6_0G6580, V3.Lp_chr3_0G1808

TGA activity (15):
V3.Lp_chr1_0G16048, V3.Lp_chr3_0G10844, V3.Lp_chr4_0G13174, V3.Lp_chr2_0G22408, V3.Lp_chr5_0G15496, V3.Lp_chr4_0G21660, V3.Lp_chr6_0G6118, V3.Lp_chr3_0G21026, V3.Lp_chr5_0G10684, V3.Lp_chr5_0G8056, V3.Lp_chr7_0.1G7012, V3.Lp_chr3_0G18552, V3.Lp_chr1_0G14004, V3.Lp_chr2_0G14698, V3.Lp_chr3_0G24162

MapMan bin: RNA biosynthesis > transcriptional regulation > bZIP  transcription factor superfamily
Identifier: 15.5.4
Parent bin: RNA biosynthesis > transcriptional regulation
Child terms with annotated genes: RNA biosynthesis > transcriptional regulation > bZIP  transcription factor superfamily > transcription factor (bZIP) (62); RNA biosynthesis > transcriptional regulation > bZIP  transcription factor superfamily > transcription factor (DOG) (3); RNA biosynthesis > transcriptional regulation > bZIP  transcription factor superfamily > transcription factor (HY5) (3); RNA biosynthesis > transcriptional regulation > bZIP  transcription factor superfamily > TGA transcription factor activity (15)
